Pathway: Taurine and hypotaurine metabolism - Nocardia asteroides
KEGG pathway nad00430
Organism: Nocardia asteroides (Prokaryotes > Bacteria > Actinomycetota > Nocardia)
Genes are placed on KEGG's reference pathway by orthology. The organism may not use every step.
Class: Metabolism > Metabolism of other amino acids

Phosphate acetyltransferase-acetate kinase pathway, acetyl-CoA => acetate (module M00579, complete in this genome)
Step 1: Acetyl-CoA <=> Acetyl phosphate. Acetyl-CoA + Orthophosphate <=> CoA + Acetyl phosphate (R00230, EC 2.3.1.8). Catalysed by phosphate acetyltransferase: pta (NCTC11293_00331).
Step 2: Acetyl phosphate <=> Acetate. ATP + Acetate <=> ADP + Acetyl phosphate (R00315, EC 2.7.2.1). Catalysed by acetate kinase: ackA (NCTC11293_00330).

Further reactions
L-Cysteate => Taurine. L-Cysteate <=> Taurine + CO2 (R01682, EC 4.1.1.15). Catalysed by glutamate decarboxylase: gadB (NCTC11293_01333).
L-Glutamate => 2-Oxoglutarate. L-Glutamate + NAD+ + H2O <=> 2-Oxoglutarate + Ammonia + NADH + H+ (R00243, EC 1.4.1.2). Catalysed by glutamate dehydrogenase: gdhB (NCTC11293_02266).
Taurine => 5-L-Glutamyl-taurine. (5-L-Glutamyl)-peptide + Taurine <=> Peptide + 5-L-Glutamyl-taurine (R01687, EC 2.3.2.2). Catalysed by gamma-glutamyltranspeptidase / glutathione hydrolase: ggt (NCTC11293_04929).
L-Alanine <=> Pyruvate. L-Alanine + NAD+ + H2O <=> Pyruvate + Ammonia + NADH + H+ (R00396, EC 1.4.1.1). Catalysed by alanine dehydrogenase: ald (NCTC11293_02591).
3-Sulfino-L-alanine => Hypotaurine. 3-Sulfino-L-alanine <=> Hypotaurine + CO2 (R02466, EC 4.1.1.15). Catalysed by glutamate decarboxylase: gadB.

Modules complete in this genome
Phosphate acetyltransferase-acetate kinase pathway, acetyl-CoA => acetate (M00579)
